# Pyrimidine metabolism - Sphingomonas daechungensis
KEGG pathway sdh00240
Organism: Sphingomonas daechungensis (Prokaryotes > Bacteria > Alphaproteobacteria > Sphingomonas)
Derived from the reference map by orthology, which does not show that the pathway is active here.
Only part of this genome's gene assignments is listed here.
Class: Metabolism > Nucleotide metabolism

[Pyrimidine deoxyribonucleotide biosynthesis, UDP => dTTP (module M00938, partly present)]
(1) UDP => dUDP. dUDP + Thioredoxin disulfide + H2O <=> Thioredoxin + UDP (R02018, EC 1.17.4.1). Catalysed by ribonucleoside-diphosphate reductase beta chain: H9L15_07820.
(2) dUDP <=> dUTP. ATP + dUDP <=> ADP + dUTP (R02331, EC 2.7.4.6). Catalysed by nucleoside-diphosphate kinase: ndk (H9L15_09640).
(3) dUTP => dUMP. Reaction R02100.
(4) dUMP => dTMP. dUMP + 5,10-Methylenetetrahydrofolate <=> Dihydrofolate + dTMP (R02101, EC 2.1.1.45). Catalysed by thymidylate synthase: H9L15_14175.
(5) dTMP => dTDP. ATP + dTMP <=> ADP + dTDP (R02094, EC 2.7.4.9). Catalysed by dTMP kinase: tmk (H9L15_10475).
(6) dTDP <=> dTTP. ATP + dTDP <=> ADP + dTTP (R02093, EC 2.7.4.6). Catalysed by nucleoside-diphosphate kinase: ndk.

[Deoxyribonucleotide biosynthesis, ADP/GDP/CDP/UDP => dATP/dGTP/dCTP/dUTP (module M00053, partly present)]
(1) ADP => dADP. dADP + Thioredoxin disulfide + H2O <=> Thioredoxin + ADP (R02017, EC 1.17.4.1). Catalysed by ribonucleoside-diphosphate reductase beta chain: H9L15_07820.
(2) dADP => dATP. ATP + dADP <=> ADP + dATP (R01137, EC 2.7.4.6). Catalysed by nucleoside-diphosphate kinase: ndk.
(3) New starting compound: GDP => dGDP. dGDP + Thioredoxin disulfide + H2O <=> GDP + Thioredoxin (R02019, EC 1.17.4.1). Catalysed by ribonucleoside-diphosphate reductase beta chain: H9L15_07820.
(4) dGDP => dGTP. ATP + dGDP <=> ADP + dGTP (R01857, EC 2.7.4.6). Catalysed by nucleoside-diphosphate kinase: ndk.
(5) New starting compound: CDP => dCDP. dCDP + Thioredoxin disulfide + H2O <=> Thioredoxin + CDP (R02024, EC 1.17.4.1). Catalysed by ribonucleoside-diphosphate reductase beta chain: H9L15_07820.
(6) dCDP <=> dCTP. ATP + dCDP <=> ADP + dCTP (R02326, EC 2.7.4.6). Catalysed by nucleoside-diphosphate kinase: ndk.
(7) New starting compound: UDP => dUDP. Reaction R02018 (H9L15_07820), as in step 1 of module M00938.
(8) dUDP <=> dUTP. Reaction R02331 (ndk), as in step 2 of module M00938.

[Pyrimidine ribonucleotide biosynthesis, UMP => UDP/UTP,CDP/CTP (module M00052, partly present)]
(1) UMP <=> UDP. ATP + UMP <=> ADP + UDP (R00158, EC 2.7.4.22). Catalysed by uridylate kinase: H9L15_10330.
(2) UDP <=> UTP. ATP + UDP <=> ADP + UTP (R00156, EC 2.7.4.6). Catalysed by nucleoside-diphosphate kinase: ndk.
(3) UTP => CTP. Reaction R00571 or R00573.
(4) CTP <=> CDP. ATP + CDP <=> ADP + CTP (R00570, EC 2.7.4.6). Catalysed by nucleoside-diphosphate kinase: ndk.

[Further reactions]
- Carbamoyl phosphate => N-Carbamoyl-L-aspartate. Carbamoyl phosphate + L-Aspartate <=> Orthophosphate + N-Carbamoyl-L-aspartate (R01397, EC 2.1.3.2). Catalysed by aspartate carbamoyltransferase catalytic subunit: H9L15_09995.
- Orotate + 5-Phospho-alpha-D-ribose 1-diphosphate <=> Orotidine 5'-phosphate. Orotidine 5'-phosphate + Diphosphate <=> Orotate + 5-Phospho-alpha-D-ribose 1-diphosphate (R01870, EC 2.4.2.10). Catalysed by orotate phosphoribosyltransferase: H9L15_05260.
- Orotidine 5'-phosphate => UMP. Orotidine 5'-phosphate <=> UMP + CO2 (R00965, EC 4.1.1.23). Catalysed by orotidine-5'-phosphate decarboxylase: pyrF (H9L15_13540).
- dUMP => dUDP. ATP + dUMP <=> ADP + dUDP (R02098, EC 2.7.4.9). Catalysed by dTMP kinase: tmk.
- Deoxyuridine => dUMP. ATP + Deoxyuridine <=> ADP + dUMP (R02099, EC 2.7.1.21). Catalysed by thymidine kinase: H9L15_08110.
- Thymidine => dTMP. ATP + Thymidine <=> ADP + dTMP (R01567, EC 2.7.1.21). Catalysed by thymidine kinase: H9L15_08110.
- dTTP => dTMP. dTTP + H2O <=> dTMP + Diphosphate (R11323, EC 3.6.1.9). Catalysed by nucleoside triphosphate diphosphatase: mazG (H9L15_10510).
- UTP => UMP. UTP + H2O <=> UMP + Diphosphate (R00662, EC 3.6.1.9). Catalysed by nucleoside triphosphate diphosphatase: mazG.
- CTP => CMP. CTP + H2O <=> CMP + Diphosphate (R00515, EC 3.6.1.9). Catalysed by nucleoside triphosphate diphosphatase: mazG.
- CMP <=> CDP. ATP + CMP <=> ADP + CDP (R00512, EC 2.7.4.25). Catalysed by CMP/dCMP kinase: H9L15_13730.
- dCMP <=> dCDP. ATP + dCMP <=> ADP + dCDP (R01665, EC 2.7.4.25). Catalysed by CMP/dCMP kinase: H9L15_13730.
- 2'-Deoxy-5-hydroxymethylcytidine-5'-diphosphate => 2'-Deoxy-5-hydroxymethylcytidine-5'-triphosphate. 2'-Deoxy-5-hydroxymethylcytidine-5'-diphosphate + ATP <=> 2'-Deoxy-5-hydroxymethylcytidine-5'-triphosphate + ADP (R00139, EC 2.7.4.6). Catalysed by nucleoside-diphosphate kinase: ndk.
- Deoxycytidine => Deoxyuridine. Deoxycytidine + H2O <=> Deoxyuridine + Ammonia (R02485, EC 3.5.4.5). Catalysed by cytidine deaminase: H9L15_02215.
- Cytidine => Uridine. Cytidine + H2O <=> Uridine + Ammonia (R01878, EC 3.5.4.5). Catalysed by cytidine deaminase: H9L15_02215.
